# Novobiocin biosynthesis - Brucella sp. 2002734562
KEGG pathway bru00401
Organism: Brucella sp. 2002734562 (Prokaryotes > Bacteria > Alphaproteobacteria > Brucella)
Derived from the reference map by orthology, which does not show that the pathway is active here.
Class: Metabolism > Biosynthesis of other secondary metabolites

Reactions
* L-Tyrosine <=> 3-(4-Hydroxyphenyl)pyruvate. L-Tyrosine + 2-Oxoglutarate <=> 3-(4-Hydroxyphenyl)pyruvate + L-Glutamate (R00734, EC 2.6.1.1, 2.6.1.9). Catalysed by aspartate aminotransferase: BFS01_07190; histidinol-phosphate aminotransferase: BFS01_03130, BFS01_09470.
* Prephenate => 3-(4-Hydroxyphenyl)pyruvate. Prephenate + NAD+ <=> 3-(4-Hydroxyphenyl)pyruvate + CO2 + NADH + H+ (R01728, EC 1.3.1.12). Catalysed by cyclohexadieny/prephenate dehydrogenase: BFS01_09475.
